# Wnt signaling pathway - Panthera leo (lion)
KEGG pathway plez04310
Organism: Panthera leo (lion) (Eukaryotes > Animals > Mammals > Carnivora)
Genes are placed on KEGG's reference pathway by orthology. The organism may not use every step.
Class: Environmental Information Processing > Signal transduction

Interactions and regulation (reference wiring, genes placed by orthology)
RSPO1 group (RSPO1, RSPO2, RSPO3, RSPO4) is linked to LGR4/LGR5/LGR6 (relation type not given).
RSPO1 group inhibits RNF43 and ZNRF3.
ZNRF3 inhibits FZD2 group (FZD2, FZD3, FZD4, FZD8, FZD5, FZD6, FZD1, FZD7, FZD10, FZD9).
FZD2 group acts indirectly on DVL2/DVL1/DVL3.
DVL2/DVL1/DVL3 inhibits GSK3B.
DVL2/DVL1/DVL3 binds CSNK2A2/CSNK2A1/CSNK2B.
GSK3B binds FRAT2.
GSK3B inhibits CTNNB1 by phosphorylation.
FRAT2 binds DVL2/DVL1/DVL3.
CTNNB1 activates TCF7/TCF7L2/LEF1.
TCF7/TCF7L2/LEF1 induces expression of MYC, JUN, FOSL1, CCND1/CCND2/CCND3, PPARD and MMP7.
RNF43 inhibits FZD2 group.
CER1 inhibits WNT2 group (WNT2, WNT2B, WNT4, WNT5A, WNT5B, WNT6, WNT7A, WNT7B, WNT8A, WNT9B, WNT9A, WNT10B, WNT10A, WNT11, WNT16, WNT1).
WNT2 group activates FZD2 group and LRP5/LRP6.
LRP5/LRP6 binds FZD2 group.
NOTUM inhibits WNT2 group.
SFRP1 group (SFRP1, SFRP2, FRZB, SFRP4) inhibits WNT2 group and FZD2 group.
PRKACA/PRKACB binds PSEN1.
PRKACA/PRKACB inhibits GSK3B.
PRKACA/PRKACB phosphorylates CTNNB1.
PSEN1 activates CTNNB1.
CSNK1A1 binds AXIN1/AXIN2 and CTNNB1.
AXIN1/AXIN2 binds 122225126 [CSNK1E], DVL2/DVL1/DVL3, GSK3B, APC2/APC and CTNNB1.
APC2/APC binds CTNNB1 and DVL2/DVL1/DVL3.
LZTS2 inhibits CTNNB1.
MAP3K7 phosphorylates NLK.
NLK inhibits TCF7/TCF7L2/LEF1 by phosphorylation.
CHD8 inhibits CTNNB1.
RUVBL1 binds TCF7/TCF7L2/LEF1 and CTNNB1.
SMAD4 activates TCF7/TCF7L2/LEF1.
CREBBP/EP300 binds TCF7/TCF7L2/LEF1.
WIF1 inhibits WNT2 group.
DKK1/DKK2/DKK4 inhibits LRP5/LRP6.
SOST inhibits LRP5/LRP6.
BAMBI activates LRP5/LRP6 and FZD2 group by binding.
BAMBI activates DVL2/DVL1/DVL3.
APCDD1/APCDD1L inhibits WNT2 group and LRP5/LRP6.
NKD2/NKD1 activates DVL2/DVL1/DVL3.
NKD2/NKD1 inhibits DVL2/DVL1/DVL3.
DVL2/DVL1/DVL3 acts indirectly on RAC1/RAC2/RAC3.
DVL2/DVL1/DVL3 binds VANGL2/VANGL1 and PRICKLE2/PRICKLE4/PRICKLE1.
PRICKLE2/PRICKLE4/PRICKLE1 binds VANGL2/VANGL1.
RAC1/RAC2/RAC3 activates MAPK8/MAPK9/MAPK10.
SENP2 inhibits DVL2/DVL1/DVL3.
TP53 acts indirectly on SIAH1.
SIAH1 binds CACYBP and CTNNB1.
CACYBP binds SKP1/122210646 [SKP1].
SKP1/122210646 [SKP1] binds TBL1X/TBL1XR1.
TBL1X/TBL1XR1 binds APC2/APC.
TBL1X/TBL1XR1 ubiquitinates CTNNB1.
APC2/APC binds SKP1/122210646 [SKP1].
BTRC/FBXW11 ubiquitinates CTNNB1.
BTRC/FBXW11 binds SKP1/122210646 [SKP1].
SKP1/122210646 [SKP1] binds CUL1.
CUL1 binds RBX1.
CTNNBIP1 inhibits CTNNB1.
MCC inhibits CCAR2.
CCAR2 inhibits SIRT1.
SIRT1 inhibits CTNNB1.
SOX17 inhibits TCF7/TCF7L2/LEF1.
CTBP2/CTBP1 inhibits TCF7/TCF7L2/LEF1.
TLE1 group (TLE1, TLE7, TLE6, TLE2, TLE3, 122204905 [GRO]) inhibits TCF7/TCF7L2/LEF1.
CTNND2 inhibits TCF7/TCF7L2/LEF1.
RHOA acts indirectly on MAPK8/MAPK9/MAPK10.
RHOA dissociates from DAAM2/DAAM1.
RHOA activates ROCK2.
DAAM2/DAAM1 binds DVL2/DVL1/DVL3.
WNT11 activates FZD2 group.
FZD2 group binds ROR1/ROR2 and RYK.
INVS binds DVL2/DVL1/DVL3.
WNT5A/WNT5B activates FZD2 group.
FZD2 group acts indirectly on PLCB3 group (PLCB3, PLCB1, PLCB4, PLCB2).
PLCB3 group is linked to CAMK2G group (CAMK2G, CAMK2B, CAMK2D, CAMK2A), PPP3CC group (PPP3CC, PPP3CA, PPP3R2, PPP3R1) and PRKCA/PRKCB/PRKCG via Calcium cation.
PPP3CC group dephosphorylates NFATC1 group (NFATC1, NFATC2, NFATC3, NFATC4).

Genes
WNT2 (122213532): wingless-type MMTV integration site family, member 2 [K00182]
WNT2B (122228411): wingless-type MMTV integration site family, member 2 [K00182]
WNT4 (122228536): wingless-type MMTV integration site family, member 4 [K00408]
WNT5A (122214470): wingless-type MMTV integration site family, member 5 [K00444]
WNT5B (122224081): wingless-type MMTV integration site family, member 5 [K00444]
WNT6 (122228259): wingless-type MMTV integration site family, member 6 [K00445]
WNT7A (122204317): wingless-type MMTV integration site family, member 7 [K00572]
WNT7B (122223763): wingless-type MMTV integration site family, member 7 [K00572]
WNT8A (122200421): protein Wnt-8a [K00714]
WNT9B (122206905): wingless-type MMTV integration site family, member 9 [K01064]
WNT9A (122215870): wingless-type MMTV integration site family, member 9 [K01064]
WNT10B (122225642): wingless-type MMTV integration site family, member 10 [K01357]
WNT10A (122228261): wingless-type MMTV integration site family, member 10 [K01357]
WNT11 (122199936): wingless-type MMTV integration site family, member 11 [K01384]
MMP7 (122200700): matrix metalloproteinase-7 (matrilysin, uterine) [K01397; EC 3.4.24.23]
WNT16 (122210448): wingless-type MMTV integration site family, member 16 [K01558]
CER1 (122205652): cerberus 1 [K01645]
WIF1 (122224787): WNT inhibitory factor 1 [K01691]
APC2 (122213675): (RefSeq) adenomatous polyposis coli protein 2 isoform X1 [K02085]
APC (122224009): (RefSeq) adenomatous polyposis coli protein isoform X1 [K02085]
CTNNB1 (122229389): catenin beta 1 [K02105]
AXIN1 (122209483): axin 1 [K02157]
DKK1 (122202221): dickkopf 1/2/4 [K02165]
DKK2 (122217975): dickkopf 1/2/4 [K02165]
DKK4 (122218360): dickkopf 1/2/4 [K02165]
SFRP1 (122217591): secreted frizzled-related protein 1 [K02166]
SFRP2 (122217776): secreted frizzled-related protein 2 [K02176]
SFRP4 (122206109): secreted frizzled-related protein 4 [K02185]
FZD2 (122206567): frizzled 2 [K02235]
FZD3 (122217657): frizzled 3 [K02329]
DVL2 (122206052): segment polarity protein dishevelled [K02353]
DVL1 (122227077): segment polarity protein dishevelled [K02353]
DVL3 (122230033): segment polarity protein dishevelled [K02353]
FZD4 (122200330): frizzled 4 [K02354]
FZD8 (122224052): frizzled 5/8 [K02375]
FZD5 (122226557): frizzled 5/8 [K02375]
FZD6 (122211069): frizzled 6 [K02376]
FZD1 (122207374): frizzled 1/7 [K02432]
FZD7 (122226499): frizzled 1/7 [K02432]
TCF7 (122217706): transcription factor 7 [K02620]
PRKCA (122207303): classical protein kinase C alpha type [K02677; EC 2.7.11.13]
FZD10 (122203612): frizzled 9/10 [K02842]
FZD9 (122209320): frizzled 9/10 [K02842]
LRP5 (122199601): low density lipoprotein receptor-related protein 5/6 [K03068]
LRP6 (122224250): low density lipoprotein receptor-related protein 5/6 [K03068]
GSK3B (122229720): glycogen synthase kinase 3 beta [K03083; EC 2.7.11.26]
122210646: S-phase kinase-associated protein 1 [K03094]
SKP1 (122217711): S-phase kinase-associated protein 1 [K03094]
FRAT2 (122201940): frequently rearranged in advanced T-cell lymphomas 2 [K03096]
CSNK2A2 (122207900): casein kinase II subunit alpha [K03097; EC 2.7.11.1]
CSNK2A1 (122215705): casein kinase II subunit alpha [K03097; EC 2.7.11.1]
CSNK2B (122219694): casein kinase II subunit beta [K03115]
WNT1 (122225643): wingless-type MMTV integration site family, member 1 [K03209]
NKD2 (122198722): naked cuticle [K03213]
NKD1 (122208357): naked cuticle [K03213]
SENP2 (122229623): sentrin-specific protease 2 (axin associating molecule) [K03345; EC 3.4.22.68]
CUL1 (122212954): cullin 1 [K03347]
BTRC (122201698): F-box and WD-40 domain protein 1/11 [K03362]
FBXW11 (122224637): F-box and WD-40 domain protein 1/11 [K03362]
RBX1 (122225167): E3 ubiquitin-protein ligase RBX1 [K03868; EC 2.3.2.32]
LGR5 (122224834): leucine-rich repeat-containing G protein-coupled receptor 5 [K04308]
LGR4 (122199726): leucine-rich repeat-containing G protein-coupled receptor 4 [K04309]
PRKACA (122214051): protein kinase A [K04345; EC 2.7.11.11]
PRKACB (122227724): protein kinase A [K04345; EC 2.7.11.11]
PPP3CC (122217532): serine/threonine-protein phosphatase 2B catalytic subunit [K04348; EC 3.1.3.16]
PPP3CA (122218010): serine/threonine-protein phosphatase 2B catalytic subunit [K04348; EC 3.1.3.16]
MYC (122211098): Myc proto-oncogene protein [K04377]
AXIN2 (122206748): axin 2 [K04385]
RAC1 (122210076): Ras-related C3 botulinum toxin substrate 1 [K04392]
MAP3K7 (122220179): mitogen-activated protein kinase kinase kinase 7 [K04427; EC 2.7.11.25]
MAPK8 (122202777): mitogen-activated protein kinase 8/9/10 (c-Jun N-terminal kinase) [K04440; EC 2.7.11.24]
MAPK9 (122216097): mitogen-activated protein kinase 8/9/10 (c-Jun N-terminal kinase) [K04440; EC 2.7.11.24]
MAPK10 (122218073): mitogen-activated protein kinase 8/9/10 (c-Jun N-terminal kinase) [K04440; EC 2.7.11.24]
NFATC1 (122203218): nuclear factor of activated T-cells, cytoplasmic 1 [K04446]
JUN (122227677): transcription factor AP-1 [K04448]
TP53 (122206426): tumor protein p53 [K04451]
NLK (122205818): nemo like kinase [K04468; EC 2.7.11.24]
TCF7L2 (122202378): transcription factor 7-like 2 [K04491]
LEF1 (122217968): lymphoid enhancer-binding factor 1 [K04492]
CTNNBIP1 (122227211): beta-catenin-interacting protein 1 (inhibitor of beta-catenin and Tcf-4) [K04493]
CHD8 (122222289): chromodomain helicase DNA binding protein 8 [K04494; EC 5.6.2.-]
SOX17 (122210789): transcription factor SOX17 (SOX group F) [K04495]
CTBP2 (122201629): C-terminal binding protein [K04496; EC 1.1.1.428]
CTBP1 (122218699): C-terminal binding protein [K04496; EC 1.1.1.428]
TLE1 (122204749): (RefSeq) transducin-like enhancer protein 1 isoform X1 [K04497]
122204905: transducin-like enhancer protein 4 isoform X1 [K04497]
TLE7 (122207695): (RefSeq) transducin-like enhancer protein 7 [K04497]
TLE6 (122213262): (RefSeq) transducin-like enhancer protein 6 isoform X1 [K04497]
TLE2 (122213743): (RefSeq) transducin-like enhancer protein 2 isoform X1 [K04497]
TLE3 (122221850): (RefSeq) transducin-like enhancer protein 3 isoform X1 [K04497]
CREBBP (122209604): E1A/CREB-binding protein [K04498; EC 2.3.1.48]
EP300 (122225168): E1A/CREB-binding protein [K04498; EC 2.3.1.48]
RUVBL1 (122204763): RuvB-like protein 1 [K04499; EC 5.6.2.4]
SMAD4 (122204203): mothers against decapentaplegic homolog 4 [K04501]
FOSL1 (122200806): fos-like antigen 1 [K04502]
CCND1 (122199681): G1/S-specific cyclin-D1 [K04503]
PPARD (122219816): peroxisome proliferator-activated receptor delta [K04504]
PSEN1 (122222907): presenilin 1 [K04505; EC 3.4.23.-]
SIAH1 (122208339): E3 ubiquitin-protein ligase SIAH1 [K04506; EC 2.3.2.27]
CACYBP (122212077): calcyclin binding protein [K04507]
TBL1X (122212688): transducin (beta)-like 1 [K04508]
TBL1XR1 (122229469): transducin (beta)-like 1 [K04508]
VANGL2 (122212230): vang-like [K04510]
VANGL1 (122228500): vang-like [K04510]
PRICKLE2 (122214528): prickle [K04511]
PRICKLE4 (122219900): prickle [K04511]
PRICKLE1 (122224441): prickle [K04511]
DAAM2 (122219875): (RefSeq) disheveled-associated activator of morphogenesis 2 isoform X1 [K04512]
DAAM1 (122222771): (RefSeq) disheveled-associated activator of morphogenesis 1 [K04512]
RHOA (122214341): Ras homolog gene family, member A [K04513]
CAMK2G (122202005): calcium/calmodulin-dependent protein kinase (CaM kinase) II [K04515; EC 2.7.11.17]
CAMK2B (122205065): calcium/calmodulin-dependent protein kinase (CaM kinase) II [K04515; EC 2.7.11.17]
CAMK2D (122217937): calcium/calmodulin-dependent protein kinase (CaM kinase) II [K04515; EC 2.7.11.17]
CAMK2A (122226322): calcium/calmodulin-dependent protein kinase (CaM kinase) II [K04515; EC 2.7.11.17]
CELSR1 (122225267): cadherin EGF LAG seven-pass G-type receptor 1 [K04600]
CELSR2 (122228274): cadherin EGF LAG seven-pass G-type receptor 2 [K04601]
122214304: cadherin EGF LAG seven-pass G-type receptor 3 [K04602]
ROR1 (122225896): receptor tyrosine kinase-like orphan receptor 1 [K05122; EC 2.7.10.1]
ROR2 (122205137): receptor tyrosine kinase-like orphan receptor 2 [K05123; EC 2.7.10.1]
RYK (122229886): RYK receptor-like tyrosine kinase [K05128; EC 2.7.10.1]
PLCB3 (122200177): phosphatidylinositol phospholipase C, beta [K05858; EC 3.1.4.11]
PLCB1 (122215803): phosphatidylinositol phospholipase C, beta [K05858; EC 3.1.4.11]
PLCB4 (122215806): phosphatidylinositol phospholipase C, beta [K05858; EC 3.1.4.11]
PLCB2 (122222194): phosphatidylinositol phospholipase C, beta [K05858; EC 3.1.4.11]
PPP3R2 (122204793): serine/threonine-protein phosphatase 2B regulatory subunit [K06268]
PPP3R1 (122216141): serine/threonine-protein phosphatase 2B regulatory subunit [K06268]
RAC2 (122225095): Ras-related C3 botulinum toxin substrate 2 [K07860]
RAC3 (122206155): Ras-related C3 botulinum toxin substrate 3 [K07861]
LGR6 (122211539): leucine-rich repeat-containing G protein-coupled receptor 6 [K08399]
CSNK1A1 (122226405): casein kinase 1, alpha [K08957; EC 2.7.11.1]
122225126: casein kinase 1, epsilon [K08960; EC 2.7.11.1]
CCND2 (122224124): G1/S-specific cyclin-D2 [K10151]
CCND3 (122219907): G1/S-specific cyclin-D3 [K10152]
BAMBI (122224010): BMP and activin membrane-bound inhibitor [K10162]
SIRT1 (122201883): NAD-dependent protein deacetylase sirtuin 1 [K11411; EC 2.3.1.286]
RNF43 (122206906): E3 ubiquitin-protein ligase RNF43 [K15694; EC 2.3.2.27]
ZNRF3 (122204190): E3 ubiquitin-protein ligase ZNRF3 [K16273; EC 2.3.2.27]
SOST (122207298): sclerostin [K16834]
NFATC2 (122215406): nuclear factor of activated T-cells, cytoplasmic 2 [K17332]
NFATC3 (122208453): nuclear factor of activated T-cells, cytoplasmic 3 [K17333]
NFATC4 (122222399): nuclear factor of activated T-cells, cytoplasmic 4 [K17334]
ROCK2 (122216616): Rho-associated protein kinase 2 [K17388; EC 2.7.11.39]
RSPO1 (122228160): R-spondin 1 [K19471]
INVS (122205348): inversin [K19626]
PRKCB (122209806): classical protein kinase C beta type [K19662; EC 2.7.11.13]
PRKCG (122208515): classical protein kinase C gamma type [K19663; EC 2.7.11.13]
NOTUM (122206259): O-palmitoleoyl-L-serine hydrolase [K19882; EC 3.1.1.98]
ANKRD6 (122220172): ankyrin repeat domain-containing protein 6 [K21435]
CCN4 (122211137): CCN family member 4 [K22471]
RSPO2 (122211175): R-spondin 2 [K23097]
RSPO3 (122219166): R-spondin 3 [K23098]
RSPO4 (122214941): R-spondin 4 [K23099]
CBY1 (122225131): protein chibby 1 [K23402]
CTNND2 (122228153): catenin delta-2 [K23491]
SMAD3 (122221884): mothers against decapentaplegic homolog 3 [K23605]
FRZB (122226336): secreted frizzled-related protein 3 [K25481]
CCDC88C (122223056): protein Daple [K25811]
APCDD1 (122204230): protein APCDD1 [K25812]
APCDD1L (122214854): protein APCDD1 [K25812]
CCAR2 (122217526): cell cycle and apoptosis regulator protein 2 [K25816]
LZTS2 (122202433): leucine zipper putative tumor suppressor 2 [K26471]
MCC (122224040): colorectal mutant cancer protein [K26734]
